One subsystem of 13616 (GEMsforTrophicLevels), a genome-scale metabolic model of Monodelphis domestica: 37 reactions and 25 genes.

reaction | equation | compartment | EC | gene rule | PMID
(N-Acetylneuraminyl)-Galactosylglucosylceramide N-Acetylgalactosaminyltransferase | LacCer pool + UDP-N-acetyl-D-galactosamine => GA2 + H+ + UDP | cytosol | 2.4.1.92 | B4GALNT1 | -
Ganglioside Galactosyltransferase | GA2 + UDP-galactose => GA1 + H+ + UDP | cytosol | 2.4.1.62 | B3GALT4 | -
Beta-Galactoside Alpha-2, 3-Sialyltransferase | CMP-N-acetylneuraminate + GA1 => CMP + GM1b + H+ | cytosol | 2.4.99.4 | ST3GAL1 or ST3GAL4 or ST3GAL2 | -
HMR 0822 | CMP-N-acetylneuraminate + GM1b => CMP + GD1c + H+ | cytosol | 2.4.99.- | ST8SIA5 | -
HMR 0823 | CMP-N-acetylneuraminate + GM1b => CMP + GD1a + H+ | cytosol | 2.4.99.-, 2.4.99.7 | ST6GALNAC4 or ST6GALNAC3 or ST6GALNAC5 or ST6GALNAC6 | -
HMR_0838 | GD1a + H2O => GM1 + N-acetylneuraminate | cytosol | 3.2.1.18 | NEU2 or NEU4 or NEU3 | -
Beta-Galactosidase | GM1 + H2O => galactose + GM2 | cytosol | 3.2.1.23 | (ENSMODG00000000972 or ENSMODG00000051171) and ENSMODG00000010812 and GLB1L | -
Beta-N-Acetylhexosaminidase | GM2 + H2O => GM3 + N-acetylgalactosamine | cytosol | 3.2.1.52 | HEXA or HEXB or HEXD | -
Exo-Alpha-Sialidase | GM3 + H2O => LacCer pool + N-acetylneuraminate | cytosol | 3.2.1.18 | NEU2 or NEU4 or NEU3 | -
Lactosylceramide Alpha-2, 3-Sialyltransferase | CMP-N-acetylneuraminate + LacCer pool => CMP + GM3 + H+ | cytosol | 2.4.99.9 | ST3GAL5 | -
(N-Acetylneuraminyl)-Galactosylglucosylceramide N-Acetylgalactosaminyltransferase | GM3 + UDP-N-acetyl-D-galactosamine => GM2 + H+ + UDP | cytosol | 2.4.1.92 | B4GALNT1 | -
Ganglioside Galactosyltransferase | GM2 + UDP-galactose => GM1 + H+ + UDP | cytosol | 2.4.1.62 | B3GALT4 | -
Beta-Galactoside Alpha-2, 3-Sialyltransferase | CMP-N-acetylneuraminate + GM1 => CMP + GD1a + H+ | cytosol | 2.4.99.4 | ST3GAL1 or ST3GAL4 or ST3GAL2 | -
HMR 0839 | CMP-N-acetylneuraminate + GD1a => CMP + GT1a + H+ | cytosol | 2.4.99.- | ST8SIA5 | -
Alpha-N-Acetylneuraminate Alpha-2, 8-Sialyltransferase | CMP-N-acetylneuraminate + GT1a => CMP + GQ1b + H+ | cytosol | 2.4.99.8 | ST8SIA1 | -
Exo-Alpha-Sialidase | GQ1b + H2O => GT1b + N-acetylneuraminate | cytosol | 3.2.1.18 | NEU2 or NEU4 or NEU3 | -
HMR_0845 | GT1b + H2O => GD1b + N-acetylneuraminate | cytosol | 3.2.1.18 | NEU2 or NEU4 or NEU3 | -
Beta-Galactoside Alpha-2, 3-Sialyltransferase | CMP-N-acetylneuraminate + GD1b => CMP + GT1b + H+ | cytosol | 2.4.99.4 | ST3GAL1 or ST3GAL4 or ST3GAL2 | -
HMR 0846 | CMP-N-acetylneuraminate + GT1b => CMP + GQ1b + H+ | cytosol | 2.4.99.- | ST8SIA5 | -
HMR 0848 | CMP-N-acetylneuraminate + GT1b => CMP + GQ1balpha + H+ | cytosol | 2.4.99.- | ST6GALNAC6 | -
HMR_0840 | CMP-N-acetylneuraminate + GD1a => CMP + GT1aalpha + H+ | cytosol | 2.4.99.- | ST6GALNAC6 | -
Alpha-N-Acetylneuraminate Alpha-2, 8-Sialyltransferase | CMP-N-acetylneuraminate + GD1a => CMP + GT1b + H+ | cytosol | 2.4.99.8 | ST8SIA1 | -
Alpha-N-Acetylneuraminate Alpha-2, 8-Sialyltransferase | CMP-N-acetylneuraminate + GM1 => CMP + GD1b + H+ | cytosol | 2.4.99.8 | ST8SIA1 | -
HMR_0850 | GM2 + H2O => GA2 + N-acetylneuraminate | cytosol | 3.2.1.18 | NEU2 or NEU4 or NEU3 | -
Beta-N-Acetylhexosaminidase | GA2 + H2O => LacCer pool + N-acetylgalactosamine | cytosol | 3.2.1.52 | HEXA or HEXB or HEXD | -
HMR_0928 | LacCer pool + PAPS <=> lactosylceramide sulfate + PAP | cytosol | 2.8.2.11 | LOC100618314 or GAL3ST1 | 1330860
Lactosylceramide Alpha-2, 3-Sialyltransferase | CMP-N-acetylneuraminate + GA2 => CMP + GM2 + H+ | cytosol | 2.4.99.9 | ST3GAL5 or ST6GALNAC2 | -
Alpha-N-Acetylneuraminate Alpha-2, 8-Sialyltransferase | CMP-N-acetylneuraminate + GM2 => CMP + GD2 + H+ | cytosol | 2.4.99.8 | ST8SIA1 | -
Ganglioside Galactosyltransferase | GD2 + UDP-galactose => GD1b + H+ + UDP | cytosol | 2.4.1.62 | B3GALT4 | -
Alpha-N-Acetylneuraminate Alpha-2, 8-Sialyltransferase | CMP-N-acetylneuraminate + GM3 => CMP + GD3 + H+ | cytosol | 2.4.99.8 | ST8SIA1 | -
(N-Acetylneuraminyl)-Galactosylglucosylceramide N-Acetylgalactosaminyltransferase | GD3 + UDP-N-acetyl-D-galactosamine => GD2 + H+ + UDP | cytosol | 2.4.1.92 | B4GALNT1 | -
Alpha-N-Acetylneuraminate Alpha-2, 8-Sialyltransferase | CMP-N-acetylneuraminate + GD3 => CMP + GT3 + H+ | cytosol | 2.4.99.8, 2.4.99.- | ST8SIA5 or ST8SIA1 | -
HMR_0856 | GT3 + UDP-N-acetyl-D-galactosamine => GT2 + H+ + UDP | cytosol | 2.4.1.92 | B4GALNT1 | -
HMR_0857 | GT2 + UDP-galactose => GT1c + H+ + UDP | cytosol | 2.4.1.62 | B3GALT4 | -
HMR_0858 | CMP-N-acetylneuraminate + GT1c => CMP + GQ1c + H+ | cytosol | - | ST6GALNAC2 | -
Beta-Galactosidase | GA1 + H2O => GA2 + galactose | cytosol | 3.2.1.23 | (ENSMODG00000000972 or ENSMODG00000051171) and ENSMODG00000010812 and GLB1L | -
Lactosylceramide Alpha-2, 3-Sialyltransferase | CMP-N-acetylneuraminate + GA1 => CMP + GM1 + H+ | cytosol | 2.4.99.9 | ST3GAL5 | -

Subsystem: Glycosphingolipid biosynthesis-ganglio series